NAD(+) biosynthesis in Pyronema omphalodes CBS 100304

Class: Cofactor biosynthesis. Proteins placed by automatic annotation (unreviewed entries).

Sub-pathway: nicotinate D-ribonucleotide from nicotinate
Step 1 of 1: nicotinate phosphoribosyltransferase (EC 6.3.4.21). Genes: PCON_02326 (U4LA80)
  5-phospho-alpha-D-ribose 1-diphosphate + nicotinate + ATP + H2O = nicotinate beta-D-ribonucleotide + ADP + phosphate + diphosphate [RHEA:36163]

Sub-pathway: quinolinate from L-kynurenine
Step 1 of 3: kynurenine 3-monooxygenase (EC 1.14.13.9). Genes: BNA4 (PCON_06428, U4KY11)
  L-kynurenine + NADPH + O2 + H(+) = 3-hydroxy-L-kynurenine + NADP(+) + H2O [RHEA:20545]
Step 2 of 3: kynureninase (EC 3.7.1.3). Genes: BNA5 (PCON_10616, U4LHE4)
  3-hydroxy-L-kynurenine + H2O = 3-hydroxyanthranilate + L-alanine + H(+) [RHEA:25143]
  L-kynurenine + H2O = anthranilate + L-alanine + H(+) [RHEA:16813]
Step 3 of 3: 3-hydroxyanthranilate 3,4-dioxygenase (EC 1.13.11.6). Genes: BNA1 (PCON_13122, U4L829)
  3-hydroxyanthranilate + O2 = (2Z,4Z)-2-amino-3-carboxymuconate 6-semialdehyde [RHEA:17953]

Sub-pathway: nicotinate D-ribonucleotide from quinolinate
Step 1 of 1: nicotinate-nucleotide diphosphorylase (carboxylating) (EC 2.4.2.19). Genes: PCON_14346 (U4LW75)
  nicotinate beta-D-ribonucleotide + CO2 + diphosphate = quinolinate + 5-phospho-alpha-D-ribose 1-diphosphate + 2 H(+) [RHEA:12733]

Sub-pathway: deamido-NAD(+) from nicotinate D-ribonucleotide
Step 1 of 1: nicotinate-nucleotide adenylyltransferase (EC 2.7.7.18); nicotinamide-nucleotide adenylyltransferase (EC 2.7.7.1). Genes: PCON_05368 (U4KWY9)
  nicotinate beta-D-ribonucleotide + ATP + H(+) = deamido-NAD(+) + diphosphate [RHEA:22860]
  beta-nicotinamide D-ribonucleotide + ATP + H(+) = diphosphate + NAD(+) [RHEA:21360]

Sub-pathway: NAD(+) from deamido-NAD(+) (L-Gln route)
Step 1 of 1: NAD(+) synthase (glutamine-hydrolyzing) (EC 6.3.5.1). Genes: PCON_06453 (U4KY30)
  deamido-NAD(+) + L-glutamine + ATP + H2O = L-glutamate + AMP + diphosphate + NAD(+) + H(+) [RHEA:24384]
